Regulon: PK01104.1 targets
Species: Cannabis sativa
Database: PlantRegMap
Method: promoter scan with the factor's binding motif, no further support

Genes with the motif in their promoter (780):
PK27289.2, PK01641.1_20, PK04850.2, PK27288.1_2, PK24569.1, PK11896.1, PK03195.1_2, PK07458.1_2, PK19439.2_2, PK19070.1_2, PK29089.1, PK01668.1_4, PK05076.1, PK17779.1_4, PK14906.1_14, PK06426.1, PK07165.1_3, PK12728.2, PK23249.1, PK27070.1_355, PK16584.1_2, PK14906.1_82, PK18895.1, PK01641.1_10, PK11232.1,
PK01641.1_16, PK14906.1_132, PK14906.1_72, PK22366.1_12, PK01641.1_22, PK04648.1, PK00211.2, PK14925.1, PK09770.1_2, PK12131.5, PK05266.2, PK14906.1_22, PK14906.1_48, PK28657.1_2, PK14906.1_136, PK29475.1, PK22468.1_2, PK00736.1, PK04625.1, PK27976.1, PK14906.1_87, PK23963.5, PK27873.1, PK05377.1_2, PK15756.1_2,
PK02611.1_9, PK14582.1, PK24468.1_2, PK20489.1_3, PK18558.1_3, PK01994.1, PK29089.1_2, PK01641.1_52, PK18050.2, PK03185.1_6, PK18208.1_4, PK01733.4, PK20560.2, PK11558.1, PK14906.1_106, PK16726.1_2, PK25953.1, PK14906.1_66, PK04403.2_2, PK04502.2, PK14906.1_69, PK05646.2, PK20489.1, PK17266.2_3, PK24913.1_2,
PK23975.1, PK26872.1, PK14906.1_141, PK05270.1_2, PK01641.1_17, PK16922.1_2, PK07458.1, PK20592.1, PK06049.1, PK22730.1_3, PK06532.1_4, PK25042.1_2, PK29475.1_2, PK14906.1_3, PK00338.1, PK21644.2, PK15566.1_2, PK00244.2_2, PK14906.1_140, PK05266.1, PK09766.1, PK05102.1, PK18558.1, PK23631.1, PK16428.1_2,
PK13469.1, PK14906.1_108, PK15482.1, PK14906.1_111, PK16158.1_2, PK14906.1_71, PK14906.1_40, PK01855.1, PK14906.1_126, PK05998.3_2, PK01641.1_37, PK21570.2, PK05101.2_3, PK01641.1_24, PK18047.1, PK14906.1_92, PK01641.1_47, PK14906.1_31, PK06499.4, PK14906.1_125, PK07543.1_2, PK05270.1, PK05222.1_3, PK07090.1_3, PK14906.1_5,
PK14906.1_112, PK12071.1_2, PK14906.1_46, PK06155.1, PK20177.1_3, PK14906.1_94, PK13448.1, PK14906.1_121, PK28339.7, PK03600.2, PK03149.1_2, PK23595.1_3, PK28759.1_4, PK09513.1, PK26301.1, PK22984.1, PK13497.1_3, PK14906.1_26, PK12664.1, PK02932.1_10, PK14906.1_90, PK09770.2_2, PK14906.1_100, PK20808.1, PK14906.1_103,
PK27289.1, PK20747.1, PK25127.1, PK21982.1_4, PK10902.1_2, PK04374.3, PK18964.1, PK14906.1_63, PK23538.1_2, PK09017.1, PK00784.2, PK05222.1, PK20443.1, PK05998.3_3, PK09158.1, PK02019.2, PK14906.1_29, PK28072.1_2, PK09857.1_8, PK16726.1_3, PK17607.1_3, PK28260.1_2, PK16416.2, PK14906.1_115, PK14906.1_95,
PK27616.1, PK14906.1_53, PK10130.1_2, PK16248.1_2, PK08984.1, PK15287.2, PK04812.1, PK14906.1_127, PK13260.1_2, PK12071.1, PK14906.1_107, PK02535.1_3, PK00947.2, PK25165.1, PK06661.1_2, PK11257.1, PK04374.3_3, PK27049.1, PK04204.1, PK17266.2, PK14906.1_17, PK09098.1_2, PK03724.2, PK12071.1_3, PK15016.1,
PK17866.2_3, PK12017.1, PK15785.1, PK06957.1, PK18657.1, PK20177.1_2, PK02535.2_2, PK14970.1_3, PK06614.4_188, PK23802.1_5, PK04717.1_2, PK23656.1, PK09513.1_2, PK14906.1_88, PK17514.1_4, PK14906.1_28, PK09264.2, PK14906.1_18, PK14906.1_144, PK13448.1_3, PK11232.1_2, PK09235.1_3, PK29712.1, PK14906.1_32, PK23299.1_47,
PK14906.1_45, PK14906.1_38, PK17266.1, PK22008.1_2, PK14906.1_84, PK09680.1, PK04502.2_2, PK22209.1_2, PK00244.1_5, PK24877.1, PK14906.1_64, PK24323.1_9, PK14906.1_93, PK01641.1_29, PK14906.1_10, PK14906.1_74, PK25834.1_65, PK14906.1_116, PK16452.1_2, PK14906.1_105, PK01556.1_13, PK08434.2, PK02834.2_2, PK09467.2_3, PK19263.1,
PK14347.1, PK14906.1_96, PK04502.1, PK18118.1, PK28227.2, PK14906.1_42, PK06001.1_2, PK09224.1, PK16639.1_3, PK12854.2_3, PK23355.1, PK17118.2, PK05101.2, PK22366.1_17, PK15736.1_3, PK20141.1, PK16720.1, PK14906.1_134, PK20199.1_3, PK14906.1_20, PK03635.1, PK06999.2, PK05998.3, PK10994.1_3, PK21570.1_2,
PK14906.1_57, PK00172.2_2, PK27616.1_2, PK15535.1_2, PK06273.1_10, PK04812.1_2, PK14906.1_47, PK03766.1, PK16342.1, PK20191.1, PK19406.1_2, PK14906.1_133, PK14906.1_138, PK01641.1_14, PK02978.1_2, PK01641.1_53, PK13317.2, PK06097.1, PK01402.1_2, PK14906.1_135, PK09885.1, PK15566.1, PK10103.5, PK07592.2_5, PK17514.1_5,
PK00736.3, PK20514.1_2, PK06773.1, PK07714.1, PK09310.1, PK02838.2, PK08434.1, PK18142.1, PK00211.1, PK13111.1_2, PK04918.1_2, PK14906.1_119, PK13317.1, PK06661.1_3, PK13984.1, PK24185.1_3, PK01641.1_30, PK10535.1_3, PK29793.1, PK00352.2_2, PK19911.1_4, PK16158.1, PK14906.1_61, PK24628.1_2, PK14906.1_129,
PK00736.1_2, PK26369.1_4, PK09942.1_3, PK14906.1_128, PK03185.1_8, PK00757.1_3, PK04914.1_3, PK28227.1_2, PK15756.1, PK06499.3, PK14906.1_114, PK29528.1, PK01641.1_7, PK11049.3, PK26987.1, PK04717.1, PK14906.1_131, PK28086.1, PK18075.1, PK12628.2, PK05101.2_2, PK27421.1, PK07749.1, PK01641.1_40, PK01485.1_2,
PK03182.1, PK02691.4, PK28443.1, PK14906.1_83, PK02799.1_3, PK14906.1_80, PK14906.1_109, PK09726.1_3, PK00172.2, PK14582.1_2, PK04026.1_2, PK18064.1_2, PK22802.1_2, PK02575.2, PK05465.1, PK01641.1_11, PK16414.1, PK16942.1, PK25344.1_2, PK27768.1_2, PK10902.1, PK01733.4_3, PK14906.1_52, PK27768.1, PK05752.2_2,
PK17878.1, PK14906.1_139, PK14906.1_122, PK08189.1, PK28968.1_2, PK13260.1_4, PK01994.1_2, PK29844.1, PK00384.2_2, PK14906.1_60, PK14828.1, PK16403.1_2, PK06559.1, PK08414.1, PK14906.1_76, PK09585.1, PK14906.1_36, PK12131.1, PK14906.1_68, PK00087.1_3, PK06847.1, PK17368.2_2, PK01641.1_39, PK21227.1_3, PK19439.2,
PK08014.1, PK14906.1_12, PK01969.2_2, PK26872.1_2, PK14906.1_77, PK29196.1, PK14906.1_124, PK29796.1, PK00280.1_2, PK04026.1, PK14906.1_85, PK15535.1, PK25628.1, PK14906.1_8, PK01733.3, PK20200.1_2, PK24021.2, PK00384.3, PK14881.1, PK06999.2_2, PK27288.1, PK26195.1, PK12629.1_3, PK28270.1, PK22366.1_20,
PK12131.7, PK01641.1_44, PK13952.1_4, PK14906.1_73, PK09098.1, PK04979.1_2, PK14906.1_2, PK14906.1_15, PK01671.1_3, PK01641.1_45, PK05481.4, PK00478.1_3, PK09467.1_2, PK01935.1, PK17711.1_2, PK26455.1_2, PK14906.1_145, PK18208.1_2, PK15151.1_2, PK19240.1, PK24468.1, PK24349.1, PK22366.1_8, PK17339.1_2, PK27699.1,
PK01641.1_4, PK11332.1_2, PK06532.2_3, PK13517.1_3, PK14906.1_24, PK19077.2_3, PK06049.1_2, PK20385.1_2, PK28562.1, PK20244.1, PK27580.1, PK14906.1_118, PK28759.1_5, PK14384.5, PK14906.1_49, PK15339.2_2, PK09467.2_2, PK11831.1, PK24554.1, PK01969.2, PK14906.1_7, PK22468.1_3, PK00211.2_3, PK01289.1, PK09530.1,
PK22366.1_3, PK22366.1_18, PK08407.1, PK14906.1_99, PK14906.1_34, PK16037.1_2, PK14710.2, PK03905.1_11, PK01289.1_2, PK01641.1_6, PK01641.1_46, PK04432.1, PK14906.1_35, PK04368.1, PK14906.1_120, PK12598.3, PK03120.1, PK28657.1_3, PK24795.1, PK16403.2, PK14906.1_59, PK08272.1, PK27580.1_2, PK20560.1, PK04512.1_2,
PK01009.1_3, PK14906.1_9, PK00352.3, PK14906.1_113, PK19560.1_2, PK14906.1_98, PK01613.2, PK13136.7, PK01641.1_13, PK01641.1_41, PK26134.1, PK23205.1, PK14906.1_50, PK04374.1_2, PK14692.1, PK14906.1_110, PK10130.1, PK17266.2_2, PK11591.1, PK11018.1_11, PK27143.1_2, PK16639.1_2, PK10663.1, PK14906.1_16, PK11980.1_21,
PK00652.1, PK09051.1_4, PK06999.2_3, PK26134.1_4, PK12864.1_2, PK14906.1_44, PK14906.1_130, PK09400.1, PK13133.1, PK23654.1_2, PK08992.1, PK03665.1_3, PK02881.1_2, PK21376.1, PK14906.1, PK12511.1, PK19330.1, PK14906.1_97, PK14906.1_33, PK14143.1, PK17987.1_2, PK01556.1_18, PK18020.1, PK23558.1, PK12562.1_5,
PK10001.1_2, PK04583.2, PK20246.1, PK14906.1_104, PK13102.1_4, PK01641.1_21, PK14906.1_41, PK01641.1_15, PK04914.1, PK04286.3, PK01009.1_2, PK12834.1_2, PK07869.1, PK00211.2_2, PK12131.4, PK14906.1_75, PK16299.1_186, PK17779.1, PK12034.1, PK18964.1_2, PK05377.1_3, PK12628.1, PK23016.1, PK21501.1, PK08120.1_3,
PK01641.1_42, PK01362.1, PK24454.1, PK16398.1_2, PK24502.1_2, PK22089.1, PK04432.1_2, PK23016.1_2, PK14906.1_78, PK22382.1, PK22366.1_7, PK14844.2_3, PK16050.1_3, PK19240.1_2, PK28227.2_2, PK12131.4_2, PK14906.1_6, PK28694.1, PK20326.1, PK00446.1_5, PK01641.1_31, PK23086.1, PK13789.1, PK20983.1, PK09200.1,
PK14906.1_146, PK00352.2, PK14906.1_81, PK26455.1, PK08144.1, PK09886.1, PK28395.1, PK22117.1, PK24018.1_2, PK09180.1_2, PK01556.1_22, PK17720.1, PK14906.1_65, PK26355.1, PK04512.1, PK20359.1, PK06082.1_3, PK14906.1_58, PK22366.1_13, PK28467.1, PK15151.1, PK14906.1_37, PK11802.1_5, PK01641.1_36, PK03729.1_2,
PK14906.1_23, PK23932.1, PK14906.1_86, PK23673.1, PK28395.1_2, PK03308.1_3, PK01143.1, PK25699.1, PK08699.1_2, PK09158.1_2, PK14906.1_25, PK02677.2_82, PK00757.1_4, PK10865.2, PK28492.1_2, PK02881.1_3, PK08189.1_2, PK14906.1_11, PK11158.2, PK16368.1, PK19809.1, PK11550.1, PK14906.1_43, PK01641.1_25, PK14906.1_30,
PK26872.1_3, PK10068.2, PK03195.2_2, PK01204.1, PK28968.1, PK14906.1_143, PK17428.1_22, PK17339.1, PK14906.1_4, PK12255.4_2, PK29766.1, PK09726.1_2, PK22802.1, PK02799.1_2, PK14906.1_89, PK01733.3_3, PK14906.1_55, PK12754.1, PK27580.1_4, PK14906.1_91, PK23616.1, PK24018.1, PK02838.1, PK18800.1_2, PK13116.1,
PK17369.1_7, PK15736.1_2, PK19610.1, PK22761.1_2, PK13136.18, PK00702.9, PK01641.1_18, PK01641.1_34, PK14906.1_27, PK21514.1_2, PK11802.1_4, PK02550.1_3, PK19310.1, PK20543.2, PK22366.1_9, PK06402.1, PK14906.1_19, PK14906.1_54, PK09765.2, PK16922.1_3, PK09743.1_2, PK09467.1_3, PK11332.1, PK14906.1_70, PK22814.1,
PK11492.1, PK14906.1_62, PK14906.1_137, PK16299.1_43, PK24276.1, PK14906.1_101, PK02978.1_3, PK02171.2, PK10346.1, PK06614.4_114, PK20514.1, PK14906.1_142, PK17779.1_3, PK14710.1, PK26134.1_2, PK18142.1_2, PK01641.1_23, PK05245.1, PK06559.1_2, PK00736.3_2, PK25042.1, PK09170.1, PK25832.1_3, PK02262.1, PK22366.1_2,
PK19560.1, PK11452.1, PK28296.1, PK14490.2, PK08414.1_3, PK14906.1_67, PK08272.1_2, PK27424.1_2, PK11213.2, PK14970.1, PK08874.1, PK14906.1_117, PK08695.2, PK23963.7, PK04914.1_2, PK14906.1_39, PK14906.1_51, PK25588.1, PK01641.1_9, PK19280.1, PK22366.1_21, PK17405.1, PK14906.1_56, PK01485.1, PK24825.1,
PK16096.1, PK26980.1_3, PK10068.1, PK20900.1_3, PK14906.1_13, PK24502.1, PK22727.2, PK14906.1_123, PK27804.1, PK27424.1, PK01641.1_33, PK06395.1, PK22751.1, PK10022.1, PK21570.3_2, PK18381.1, PK08053.1, PK01641.1_43, PK17187.2, PK19794.1, PK00280.2, PK14384.1, PK17866.1_3, PK12854.1_3, PK14906.1_102,
PK05245.1_2, PK06341.1, PK14906.1_21, PK02171.1_2, PK25275.1
